Target: FAM200B
Organism: Homo sapiens
Evidence: text mining, prediction, high-throughput screens or automatic expansion of pathway diagrams; not curated as such by hand
Identifier: P0CF97
Protein name: Protein ZBED11

Text-mined or predicted regulation:
- Transcription factors without a cited paper, each regulates transcription of FAM200B: BRCA1, E2F4, NRF1 [ENCODE-proximal]; CEBPA, FOXA1, FOXP1, GATA2, HNF4A, STAT1, TFAP2C [PAZAR, DoRothEA confidence D]; ETS1 [HOCOMOCO, PAZAR, DoRothEA confidence C]; ZBTB33 [ENCODE-proximal, HOCOMOCO, JASPAR, ReMap, DoRothEA confidence C]